Pathway: Pentose phosphate pathway - Bacillus mojavensis
KEGG pathway bmoj00030
Organism: Bacillus mojavensis (Prokaryotes > Bacteria > Bacilli > Bacillus)
Genes are placed on KEGG's reference pathway by orthology. The organism may not use every step.
Class: Metabolism > Carbohydrate metabolism

Pentose phosphate pathway (Pentose phosphate cycle) (module M00004, complete in this genome)
1. beta-D-Glucose 6-phosphate => D-Glucono-1,5-lactone 6-phosphate. beta-D-Glucose 6-phosphate + NADP+ <=> D-Glucono-1,5-lactone 6-phosphate + NADPH + H+ (R02736, EC 1.1.1.363, 1.1.1.49). Catalysed by glucose-6-phosphate 1-dehydrogenase: zwf (HC660_22640). Alternatively: beta-D-Glucose 6-phosphate + NAD+ <=> D-Glucono-1,5-lactone 6-phosphate + NADH + H+ (R10907, EC 1.1.1.363). Catalysed by glucose-6-phosphate 1-dehydrogenase: zwf.
2. D-Glucono-1,5-lactone 6-phosphate => 6-Phospho-D-gluconate. D-Glucono-1,5-lactone 6-phosphate + H2O <=> 6-Phospho-D-gluconate (R02035, EC 3.1.1.31). Catalysed by 6-phosphogluconolactonase: pgl (HC660_13680).
3. 6-Phospho-D-gluconate => D-Ribulose 5-phosphate. 6-Phospho-D-gluconate + NADP+ <=> D-Ribulose 5-phosphate + CO2 + NADPH + H+ (R01528, EC 1.1.1.44). Catalysed by 6-phosphogluconate dehydrogenase: gndA (HC660_22660), yqeC (HC660_24530), gntZ (HC660_39220). Alternatively: 6-Phospho-D-gluconate + NAD+ <=> D-Ribulose 5-phosphate + CO2 + NADH + H+ (R10221, EC 1.1.1.343). Catalysed by 6-phosphogluconate dehydrogenase: gndA, yqeC, gntZ.
4. D-Ribulose 5-phosphate <=> D-Xylulose 5-phosphate (R01529, EC 5.1.3.1). Catalysed by ribulose-phosphate 3-epimerase: HC660_16440.
5. From the product of step 3: D-Ribulose 5-phosphate <=> D-Ribose 5-phosphate. D-Ribose 5-phosphate <=> D-Ribulose 5-phosphate (R01056, EC 5.3.1.6). Catalysed by ribose 5-phosphate isomerase B: rpiB (HC660_35990).
6. D-Ribose 5-phosphate + D-Xylulose 5-phosphate <=> Sedoheptulose 7-phosphate + D-Glyceraldehyde 3-phosphate. Sedoheptulose 7-phosphate + D-Glyceraldehyde 3-phosphate <=> D-Ribose 5-phosphate + D-Xylulose 5-phosphate (R01641, EC 2.2.1.1). Catalysed by transketolase: tktA (HC660_18420).
7. Sedoheptulose 7-phosphate + D-Glyceraldehyde 3-phosphate <=> D-Erythrose 4-phosphate + D-Fructose 6-phosphate (R08575, EC 2.2.1.2). Catalysed by transaldolase: tal (HC660_36190).
8. D-Erythrose 4-phosphate + D-Xylulose 5-phosphate <=> D-Fructose 6-phosphate + D-Glyceraldehyde 3-phosphate. D-Fructose 6-phosphate + D-Glyceraldehyde 3-phosphate <=> D-Erythrose 4-phosphate + D-Xylulose 5-phosphate (R01067, EC 2.2.1.1). Catalysed by transketolase: tktA.
9. D-Fructose 6-phosphate <=> alpha-D-Glucose 6-phosphate. alpha-D-Glucose 6-phosphate <=> D-Fructose 6-phosphate (R13199, EC 5.3.1.9). Catalysed by glucose-6-phosphate isomerase: pgi (HC660_30200).
10. alpha-D-Glucose 6-phosphate <=> beta-D-Glucose 6-phosphate (R02739, EC 5.3.1.9). Catalysed by glucose-6-phosphate isomerase: pgi.

Formaldehyde assimilation, ribulose monophosphate pathway (module M00345, complete in this genome)
1. D-Ribulose 5-phosphate + Formaldehyde <=> D-arabino-Hex-3-ulose 6-phosphate (R05338, EC 4.1.2.43). Catalysed by 3-hexulose-6-phosphate synthase: hxlA (HC660_03860).
2. D-arabino-Hex-3-ulose 6-phosphate <=> D-Fructose 6-phosphate (R05339, EC 5.3.1.27). Catalysed by 6-phospho-3-hexuloisomerase: hxlB (HC660_03850).
3. D-Fructose 6-phosphate => D-Fructose 1,6-bisphosphate. ATP + D-Fructose 6-phosphate <=> ADP + D-Fructose 1,6-bisphosphate (R00756, EC 2.7.1.11). Catalysed by 6-phosphofructokinase 1: pfkA (HC660_27970).
4. D-Fructose 1,6-bisphosphate <=> D-Glyceraldehyde 3-phosphate. D-Fructose 1,6-bisphosphate <=> Glycerone phosphate + D-Glyceraldehyde 3-phosphate (R01068, EC 4.1.2.13). Catalysed by fructose-bisphosphate aldolase, class II: fbaA (HC660_36200).

Further reactions
* 2-Dehydro-3-deoxy-6-phospho-D-gluconate <=> D-Glyceraldehyde 3-phosphate + Pyruvate (R05605, EC 4.1.2.14). Catalysed by 2-dehydro-3-deoxyphosphogluconate aldolase / (4S)-4-hydroxy-2-oxoglutarate aldolase: kdgA (HC660_20890).
* D-Ribose 5-phosphate <=> 5-Phospho-alpha-D-ribose 1-diphosphate. ATP + D-Ribose 5-phosphate <=> AMP + 5-Phospho-alpha-D-ribose 1-diphosphate (R01049, EC 2.7.6.1). Catalysed by ribose-phosphate pyrophosphokinase: prs (HC660_00620).
* 2-Dehydro-3-deoxy-D-gluconate => 2-Dehydro-3-deoxy-6-phospho-D-gluconate. ATP + 2-Dehydro-3-deoxy-D-gluconate <=> ADP + 2-Dehydro-3-deoxy-6-phospho-D-gluconate (R01541, EC 2.7.1.45). Catalysed by 2-dehydro-3-deoxygluconokinase: kdgK (HC660_20900).
* D-Fructose 1,6-bisphosphate => D-Fructose 6-phosphate. D-Fructose 1,6-bisphosphate + H2O <=> D-Fructose 6-phosphate + Orthophosphate (R00762, EC 3.1.3.11). Catalysed by fructose-1,6-bisphosphatase II: glpX (HC660_36170); fructose-1,6-bisphosphatase III: fbp (HC660_39300).
* alpha-D-Glucose 6-phosphate <=> beta-D-Fructose 6-phosphate (R02740, EC 5.3.1.9). Catalysed by glucose-6-phosphate isomerase: pgi.
* D-Gluconic acid => 6-Phospho-D-gluconate. ATP + D-Gluconic acid <=> ADP + 6-Phospho-D-gluconate (R01737, EC 2.7.1.12). Catalysed by gluconokinase: gntK (HC660_39200).
* D-Gluconic acid <=> 2-Keto-D-gluconic acid. D-Gluconic acid + NADP+ <=> 2-Keto-D-gluconic acid + NADPH + H+ (R01739, EC 1.1.1.215). Catalysed by glyoxylate/hydroxypyruvate/2-ketogluconate reductase: yvcT (HC660_33520).
* D-Ribose <=> D-Ribose 5-phosphate. ATP + D-Ribose <=> ADP + D-Ribose 5-phosphate (R01051, EC 2.7.1.15). Catalysed by ribokinase: rbsK (HC660_34850).
* alpha-D-Ribose 1-phosphate <=> D-Ribose 5-phosphate (R01057, EC 5.4.2.2, 5.4.2.7). Catalysed by phosphoglucomutase: pgcA (HC660_09900); phosphopentomutase: deoB (HC660_22270).
* beta-D-Glucose <=> D-Glucono-1,5-lactone. beta-D-Glucose + NAD+ <=> D-Glucono-1,5-lactone + NADH + H+ (R01520, EC 1.1.1.47). Catalysed by glucose 1-dehydrogenase: ycdF (HC660_03180), gdh (HC660_04350).
* beta-D-Glucose <=> D-Glucono-1,5-lactone. beta-D-Glucose + NADP+ <=> D-Glucono-1,5-lactone + NADPH + H+ (R01521, EC 1.1.1.47). Catalysed by glucose 1-dehydrogenase: ycdF, gdh.
* 2-Deoxy-D-ribose 1-phosphate <=> 2-Deoxy-D-ribose 5-phosphate (R02749, EC 5.4.2.7). Catalysed by phosphopentomutase: deoB.
* 2-Deoxy-D-ribose 5-phosphate <=> D-Glyceraldehyde 3-phosphate. 2-Deoxy-D-ribose 5-phosphate <=> D-Glyceraldehyde 3-phosphate + Acetaldehyde (R01066, EC 4.1.2.4). Catalysed by deoxyribose-phosphate aldolase: deoC (HC660_38620).
* Deoxyribose <=> 2-Deoxy-D-ribose 5-phosphate. 2-Deoxy-D-ribose 5-phosphate + ADP <=> Deoxyribose + ATP (R02750, EC 2.7.1.15). Catalysed by ribokinase: rbsK.

Modules complete in this genome
* Formaldehyde assimilation, ribulose monophosphate pathway (M00345)
* Pentose phosphate pathway (Pentose phosphate cycle) (M00004)
* PRPP biosynthesis, ribose-5P => PRPP (M00005)
* Pentose phosphate pathway, oxidative phase, glucose-6P => ribulose-5P (M00006)
* Pentose phosphate pathway, non-oxidative phase, fructose-6P => ribose-5P (M00007)
* Galacturonate degradation, bacteria, galacturonate => pyruvate + glyceraldehyde-3P (M00631)
